Vesicle trafficking > post-Golgi trafficking > clathrin coated vesicle (CCV) machinery > TPLATE cargo co-adaptor complex
Eucalyptus grandis, MapMan bin assignment (PLAZA 5.0)

Identifier: 22.3.1.7
Parent bin: Vesicle trafficking > post-Golgi trafficking > clathrin coated vesicle (CCV) machinery
Child terms with annotated genes: Vesicle trafficking > post-Golgi trafficking > clathrin coated vesicle (CCV) machinery > TPLATE cargo co-adaptor complex > component TPLATE (1); Vesicle trafficking > post-Golgi trafficking > clathrin coated vesicle (CCV) machinery > TPLATE cargo co-adaptor complex > component TML (1); Vesicle trafficking > post-Golgi trafficking > clathrin coated vesicle (CCV) machinery > TPLATE cargo co-adaptor complex > component LOLITA (1); Vesicle trafficking > post-Golgi trafficking > clathrin coated vesicle (CCV) machinery > TPLATE cargo co-adaptor complex > component TWD40 (3); Vesicle trafficking > post-Golgi trafficking > clathrin coated vesicle (CCV) machinery > TPLATE cargo co-adaptor complex > component TASH3 (1); Vesicle trafficking > post-Golgi trafficking > clathrin coated vesicle (CCV) machinery > TPLATE cargo co-adaptor complex > component CAP1/ECA4 (2); Vesicle trafficking > post-Golgi trafficking > clathrin coated vesicle (CCV) machinery > TPLATE cargo co-adaptor complex > component EH (2)

Vesicle trafficking > post-Golgi trafficking > clathrin coated vesicle (CCV) machinery > TPLATE cargo co-adaptor complex > component TPLATE (1):
- LOC104419157 (protein TPLATE)

Vesicle trafficking > post-Golgi trafficking > clathrin coated vesicle (CCV) machinery > TPLATE cargo co-adaptor complex > component TML (1):
LOC104437385

Vesicle trafficking > post-Golgi trafficking > clathrin coated vesicle (CCV) machinery > TPLATE cargo co-adaptor complex > component LOLITA (1):
- LOC104449450 (TSET complex member tstD)

Vesicle trafficking > post-Golgi trafficking > clathrin coated vesicle (CCV) machinery > TPLATE cargo co-adaptor complex > component TWD40 (3):
LOC104449562, LOC104426595, LOC104448845

Vesicle trafficking > post-Golgi trafficking > clathrin coated vesicle (CCV) machinery > TPLATE cargo co-adaptor complex > component TASH3 (1):
- LOC104445831 (uncharacterized LOC104445831)

Vesicle trafficking > post-Golgi trafficking > clathrin coated vesicle (CCV) machinery > TPLATE cargo co-adaptor complex > component CAP1/ECA4 (2):
- LOC104437664 (putative clathrin assembly protein At2g25430)
- LOC104438456 (putative clathrin assembly protein At2g25430)

Vesicle trafficking > post-Golgi trafficking > clathrin coated vesicle (CCV) machinery > TPLATE cargo co-adaptor complex > component EH (2):
LOC104448939, LOC104453488
